UMP biosynthesis via de novo pathway in Nocardioides albus

Class: Pyrimidine metabolism. Proteins placed by automatic annotation (unreviewed entries).

Sub-pathway: (S)-dihydroorotate from bicarbonate
Step 1 of 3: carbamoyl-phosphate synthase (glutamine-hydrolyzing) (EC 6.3.5.5); glutaminase (EC 3.5.1.2). Genes: carA (FHS12_004721, A0A7W5A986)
  hydrogencarbonate + L-glutamine + 2 ATP + H2O = carbamoyl phosphate + L-glutamate + 2 ADP + phosphate + 2 H(+) [RHEA:18633]
  L-glutamine + H2O = L-glutamate + NH4(+) [RHEA:15889]
Step 1 of 3: carbamoyl-phosphate synthase (glutamine-hydrolyzing) (EC 6.3.5.5); carbamoyl-phosphate synthase (ammonia) (EC 6.3.4.16). Genes: carB (FHS12_004720, A0A7W5A9C4)
  hydrogencarbonate + L-glutamine + 2 ATP + H2O = carbamoyl phosphate + L-glutamate + 2 ADP + phosphate + 2 H(+) [RHEA:18633]
  hydrogencarbonate + NH4(+) + 2 ATP = carbamoyl phosphate + 2 ADP + phosphate + 2 H(+) [RHEA:18029]
Step 2 of 3: aspartate carbamoyltransferase (EC 2.1.3.2). Genes: pyrB (FHS12_004734, A0A7W5A8X0)
  carbamoyl phosphate + L-aspartate = N-carbamoyl-L-aspartate + phosphate + H(+) [RHEA:20013]
Step 3 of 3: dihydroorotase (EC 3.5.2.3). Genes: pyrC (FHS12_004733, A0A7W5A8P7)
  (S)-dihydroorotate + H2O = N-carbamoyl-L-aspartate + H(+) [RHEA:24296]

Sub-pathway: orotate from (S)-dihydroorotate (quinone route)
Step 1 of 1: dihydroorotate dehydrogenase (quinone) (EC 1.3.5.2). Genes: pyrD (FHS12_004719, A0A7W5A8W2)
  (S)-dihydroorotate + a quinone = orotate + a quinol [RHEA:30187]

Sub-pathway: UMP from orotate
Step 1 of 2: orotate phosphoribosyltransferase (EC 2.4.2.10). Genes: pyrE (FHS12_003655, A0A7W5A6U6)
  orotidine 5'-phosphate + diphosphate = orotate + 5-phospho-alpha-D-ribose 1-diphosphate [RHEA:10380]
Step 2 of 2: orotidine-5'-phosphate decarboxylase (EC 4.1.1.23). Genes: FHS12_004718 (A0A7W5A8N8)
  orotidine 5'-phosphate + H(+) = UMP + CO2 [RHEA:11596]
